# Biosynthesis of various plant secondary metabolites - Pseudoalteromonas aliena
KEGG pathway paln00999
Organism: Pseudoalteromonas aliena (Prokaryotes > Bacteria > other Gammaproteobacteria > Pseudoalteromonas)
The steps and any description are KEGG's general ones. This genome's genes are matched to them by orthology.
Only part of this genome's gene assignments is listed here.
Class: Metabolism > Biosynthesis of other secondary metabolites

Reactions:
- L-Methionine => S-Adenosyl-L-methionine. Orthophosphate + Diphosphate + S-Adenosyl-L-methionine <=> ATP + L-Methionine + H2O (R00177, EC 2.5.1.6). Catalysed by S-adenosylmethionine synthetase: B0W48_11815.
- 3-Dehydroshikimate => 3,5-Dehydroshikimate. 3-Dehydroshikimate + NADP+ <=> 3,5-Dehydroshikimate + NADPH + H+ (R12885, EC 1.1.1.25). Catalysed by shikimate dehydrogenase: B0W48_08125.
